# Naphthalene degradation - Temperatibacter marinus
KEGG pathway tmk00626
Organism: Temperatibacter marinus (Prokaryotes > Bacteria > Alphaproteobacteria > Temperatibacter)
Genes are placed on KEGG's reference pathway by orthology. The organism may not use every step.
Class: Metabolism > Xenobiotics biodegradation and metabolism

## Reactions
* 1-Hydroxymethylnaphthalene => 1-Naphthaldehyde. 1-Hydroxymethylnaphthalene + NAD+ <=> 1-Naphthaldehyde + NADH + H+ (R06917, EC 1.1.1.1). Catalysed by S-(hydroxymethyl)glutathione dehydrogenase / alcohol dehydrogenase: QGN29_06315.
* (2-Naphthyl)methanol => 2-Naphthaldehyde. (2-Naphthyl)methanol + NAD+ <=> 2-Naphthaldehyde + NADH + H+ (R06927, EC 1.1.1.1). Catalysed by S-(hydroxymethyl)glutathione dehydrogenase / alcohol dehydrogenase: QGN29_06315.
